Gut microbiome atlas model msp_0402: Histidine metabolism
Organism: unclassified Lachnoclostridium (metagenomic species pangenome msp_0402)
10 reactions.
The model file names no subsystems; reactions are grouped by the subsystem or pathway that their identifiers have in BiGG, VMH, KEGG or MetaCyc, so a group may be only a fragment of its pathway.

1. 1-(5-Phospho-D-ribosyl)-ATP:pyrophosphate phosphoribosyl-transferase, EC 2.4.2.17
   ATP + PRPP → PPi + Phosphoribosyl-ATP  (cytosol)

2. Phosphoribosyl-ATP pyrophosphohydrolase, EC 3.6.1.31
   H2O + Phosphoribosyl-ATP → PPi + Phosphoribosyl-AMP  (cytosol)

3. 1-(5-phospho-D-ribosyl)-AMP 1,6-hydrolase, EC 3.5.4.19
   H2O + Phosphoribosyl-AMP ⇌ phosphoribosylformiminoaicar-phosphate  (cytosol)

4. N-(5'-Phospho-D-ribosylformimino)-5-amino-1-, EC 5.3.1.16
   phosphoribosylformiminoaicar-phosphate ⇌ phosphoribulosylformimino-AICAR-phosphate  (cytosol)

5. Imidazole-glycerol-3-phosphate synthase, EC 2.4.2.-, 4.1.3.-, 4.3.2.10
   L-Glutamine + phosphoribulosylformimino-AICAR-phosphate → L-Glutamate + H+ + D-erythro-imidazol-glycerol-phosphate + AICAR  (cytosol)

6. 5-Formiminotetrahydrofolate:L-glutamate N-formiminotransferase, EC 2.1.2.5
   L-Glutamate + 5-Formiminotetrahydrofolate ⇌ Tetrahydrofolate + N-Formimino-L-glutamate  (cytosol)

7. 5-Amino-2-oxopentanoate:2-oxoglutarate aminotransferase, EC 2.6.1.9
   2-Oxoglutarate + L-histidinol-phosphate ⇌ L-Glutamate + imidazole acetol-phosphate  (cytosol)

8. D-erythro-1-(Imidazol-4-yl)glycerol 3-phosphate hydro-lyase, EC 4.2.1.19
   D-erythro-imidazol-glycerol-phosphate → H2O + imidazole acetol-phosphate  (cytosol)

9. L-Histidinol-phosphate phosphohydrolase, EC 3.1.3.15
   H2O + L-histidinol-phosphate → Phosphate + H+ + L-Histidinol  (cytosol)

10. Imidazole acetaldehyde:NAD+ oxidoreductase, EC 1.2.1.3
   H2O + NAD + Imidazole acetaldehyde → NADH + 2 H+ + 4-Imidazoleacetate  (cytosol)